A KEGG organism pathway
Organism: Arabidopsis thaliana (thale cress) (Eukaryotes > Plants > Eudicots > Mustard family)

Interactions and regulation (reference wiring, genes placed by orthology):
- MOS14/AT1G12930 [TRPO3] binds AT1G13190 [CPSF6_7]/AT5G55670 [CPSF6_7].
- AT1G13190 [CPSF6_7]/AT5G55670 [CPSF6_7] binds MOS14/AT1G12930 [TRPO3].
- RAN-1 group (RAN-1, RAN2, RAN4, RAN3) binds XPO1B/XPO1A.

Genes:
- AT1G08270: vacuolar protein sorting-associated protein [K12196]
- AT1G12930: ARM repeat superfamily protein [K15436]
- AT1G13190: RNA-binding (RRM/RBD/RNP motifs) family protein [K14398]
- AT1G15130: Endosomal targeting BRO1-like domain-containing protein [K12200]
- HAC12 (AT1G16710): histone acetyltransferase of the CBP family 12 [K04498; EC 2.3.1.48]
- CYCT1;3 (AT1G27630): cyclin T 1;3 [K15188]
- CYCT1;1 (AT1G35440): cyclin T1;1 [K15188]
- HAC4 (AT1G55970): histone acetyltransferase of the CBP family 4 [K04498; EC 2.3.1.48]
- HAC2 (AT1G67220): histone acetyltransferase of the CBP family 2 [K04498; EC 2.3.1.48]
- HAC1 (AT1G79000): histone acetyltransferase of the CBP family 1 [K04498; EC 2.3.1.48]
- PIN1AT (AT2G18040): peptidylprolyl cis/trans isomerase, NIMA-interacting 1 [K09578; EC 5.2.1.8]
- SNF7.2 (AT2G19830): SNF7 family protein [K12194]
- SKD1 (AT2G27600): AAA-type ATPase family protein [K12196]
- AT2G34210: Transcription elongation factor Spt5 [K15172]
- AT2G38830: Ubiquitin-conjugating enzyme/RWD-like protein [K12183]
- XPO1B (AT3G03110): exportin 1B [K14290]
- ELC (AT3G12400): Ubiquitin-conjugating enzyme/RWD-like protein [K12183]
- HAC5 (AT3G12980): histone acetyltransferase of the CBP family 5 [K04498; EC 2.3.1.48]
- BSH (AT3G17590): transcription regulatory protein SNF5, putative (BSH) [K11648]
- HAG1 (AT3G54610): histone acetyltransferase of the GNAT family 1 [K06062; EC 2.3.1.48]
- GTA2 (AT4G08350): global transcription factor group A2 [K15172]
- CYCT1;2 (AT4G19560): Cyclin family protein [K15188]
- CYCT1;4 (AT4G19600): Cyclin family protein [K15188]
- SNF7.1 (AT4G29160): SNF7 family protein [K12194]
- AT5G08565: Transcription initiation Spt4-like protein [K15171]
- VPS20.2 (AT5G09260): vacuolar protein sorting-associated protein 20.2 [K12195]
- ELC-Like (AT5G13860): ELCH-like protein [K12183]
- XPO1A (AT5G17020): exportin 1A [K14290]
- RAN-1 (AT5G20010): RAS-related nuclear protein-1 [K07936]
- RAN2 (AT5G20020): RAS-related GTP-binding nuclear protein 2 [K07936]
- AT5G40270: HD domain-containing metal-dependent phosphohydrolase family protein [K22544; EC 3.1.5.-]
- AT5G40290: HD domain-containing metal-dependent phosphohydrolase family protein [K22544; EC 3.1.5.-]
- AT5G45190: Cyclin family protein [K15188]
- RAN4 (AT5G55080): ras-related nuclear protein 4 [K07936]
- RAN3 (AT5G55190): RAN GTPase 3 [K07936]
- AT5G55670: RNA-binding (RRM/RBD/RNP motifs) family protein [K14398]
- MOS14 (AT5G62600): ARM repeat superfamily protein [K15436]
- SPT42 (AT5G63670): SPT4 homolog 2 [K15171]
- VPS20.1 (AT5G63880): SNF7 family protein [K12195]

This pathway is Viral life cycle - HIV-1 - Arabidopsis thaliana (thale cress).
KEGG pathway ath03250
Class: Genetic Information Processing > Information processing in viruses
